Methyl-coenzyme M reduction in Methanococcoides methylutens

Class: One-carbon metabolism. Proteins placed by automatic annotation (unreviewed entries).

Sub-pathway: methane from methyl-coenzyme M
Step 1 of 1: coenzyme-B sulfoethylthiotransferase (EC 2.8.4.1). Genes: LI82_01710 (A0A099T2S5), LI82_01730 (A0A099T3R6), LI82_01715 (A0A099T5M5)
  coenzyme B + methyl-coenzyme M = coenzyme M-coenzyme B heterodisulfide + methane [RHEA:12532]
